Cytoskeleton organisation > microtubular network > microtubule Tubulin heterodimer formation > gamma-Tubulin Ring Complex (gamma-TuRC) > component GCP5
Lotus japonicus, MapMan bin assignment (MapMan store resource 543)

Identifier: 20.1.2.1.5
Parent bin: Cytoskeleton organisation > microtubular network > microtubule Tubulin heterodimer formation > gamma-Tubulin Ring Complex (gamma-TuRC)

Genes assigned to this bin (1):
- lotjagi1g1v0351500
